Organism: Streptomyces cupreus. Proteins placed by automatic annotation (unreviewed entries).

Member: D-alanine--D-alanine ligase (EC 6.3.2.4). Genes: ddl (H4N64_15600, A0A7X1J3S6), vanA (H4N64_35965, A0A7X1J9W4)
  2 D-alanine + ATP = D-alanyl-D-alanine + ADP + phosphate + H(+) [RHEA:11224]
Member: UDP-N-acetylmuramate dehydrogenase (EC 1.3.1.98). Genes: murB (H4N64_06295, A0A7X1IZ31)
  UDP-N-acetyl-alpha-D-muramate + NADP(+) = UDP-N-acetyl-3-O-(1-carboxyvinyl)-alpha-D-glucosamine + NADPH + H(+) [RHEA:12248]
Member: UDP-N-acetylmuramoyl-L-alanine--D-glutamate ligase (EC 6.3.2.9). Genes: murD (H4N64_23320, A0A7X1MD98)
  UDP-N-acetyl-alpha-D-muramoyl-L-alanine + D-glutamate + ATP = UDP-N-acetyl-alpha-D-muramoyl-L-alanyl-D-glutamate + ADP + phosphate + H(+) [RHEA:16429]
Member: UDP-N-acetylglucosamine 1-carboxyvinyltransferase (EC 2.5.1.7). Genes: murA (H4N64_38175, A0A7X1JAV6)
  phosphoenolpyruvate + UDP-N-acetyl-alpha-D-glucosamine = UDP-N-acetyl-3-O-(1-carboxyvinyl)-alpha-D-glucosamine + phosphate [RHEA:18681]
Member: UDP-N-acetylmuramate--L-alanine ligase (EC 6.3.2.8). Genes: murC (H4N64_10220, A0A7X1J0H1)
  UDP-N-acetyl-alpha-D-muramate + L-alanine + ATP = UDP-N-acetyl-alpha-D-muramoyl-L-alanine + ADP + phosphate + H(+) [RHEA:23372]
Member: UDP-N-acetylmuramoyl-L-alanyl-D-glutamate--2,6-diaminopimelate ligase (EC 6.3.2.13). Genes: murE (H4N64_23335, A0A7X1J5A5)
  UDP-N-acetyl-alpha-D-muramoyl-L-alanyl-D-glutamate + meso-2,6-diaminopimelate + ATP = UDP-N-acetyl-alpha-D-muramoyl-L-alanyl-gamma-D-glutamyl-meso-2,6-diaminopimelate + ADP + phosphate + H(+) [RHEA:23676]
Member: UDP-N-acetylmuramoyl-tripeptide--D-alanyl-D-alanine ligase (EC 6.3.2.10). Genes: murF (H4N64_35955, A0A7X1J9U7), murF (H4N64_23330, A0A7X1JA60)
  D-alanyl-D-alanine + UDP-N-acetyl-alpha-D-muramoyl-L-alanyl-gamma-D-glutamyl-meso-2,6-diaminopimelate + ATP = UDP-N-acetyl-alpha-D-muramoyl-L-alanyl-gamma-D-glutamyl-meso-2,6-diaminopimeloyl-D-alanyl-D-alanine + ADP + phosphate + H(+) [RHEA:28374]
Member: phospho-N-acetylmuramoyl-pentapeptide-transferase (EC 2.7.8.13). Genes: mraY (H4N64_23325, A0A7X1J598)
  UDP-N-acetyl-alpha-D-muramoyl-L-alanyl-gamma-D-glutamyl-meso-2,6-diaminopimeloyl-D-alanyl-D-alanine + di-trans,octa-cis-undecaprenyl phosphate = di-trans,octa-cis-undecaprenyl diphospho-N-acetyl-alpha-D-muramoyl-L-alanyl-D-glutamyl-meso-2,6-diaminopimeloyl-D-alanyl-D-alanine + UMP [RHEA:28386]
Member: undecaprenyldiphospho-muramoylpentapeptide beta-N-acetylglucosaminyltransferase (EC 2.4.1.227). Genes: murG (H4N64_23310, A0A7X1MB67)
  di-trans,octa-cis-undecaprenyl diphospho-N-acetyl-alpha-D-muramoyl-L-alanyl-D-glutamyl-meso-2,6-diaminopimeloyl-D-alanyl-D-alanine + UDP-N-acetyl-alpha-D-glucosamine = di-trans,octa-cis-undecaprenyl diphospho-[N-acetyl-alpha-D-glucosaminyl-(1->4)]-N-acetyl-alpha-D-muramoyl-L-alanyl-D-glutamyl-meso-2,6-diaminopimeloyl-D-alanyl-D-alanine + UDP + H(+) [RHEA:31227]
Member: lipid II isoglutaminyl synthase (glutamine-hydrolyzing) (EC 6.3.5.13); glutaminase (EC 3.5.1.2). Genes: gatD (H4N64_13670, A0A7X1J1T1)
  beta-D-GlcNAc-(1->4)-Mur2Ac(oyl-L-Ala-gamma-D-Glu-L-Lys-D-Ala-D-Ala)-di-trans,octa-cis-undecaprenyl diphosphate + L-glutamine + ATP + H2O = beta-D-GlcNAc-(1->4)-Mur2Ac(oyl-L-Ala-D-isoglutaminyl-L-Lys-D-Ala-D-Ala)-di-trans,octa-cis-undecaprenyl diphosphate + L-glutamate + ADP + phosphate + H(+) [RHEA:57928]
  L-glutamine + H2O = L-glutamate + NH4(+) [RHEA:15889]
Member: lipid II isoglutaminyl synthase (glutamine-hydrolyzing) (EC 6.3.5.13). Genes: murT (H4N64_13665, A0A7X1J1Z7)
  beta-D-GlcNAc-(1->4)-Mur2Ac(oyl-L-Ala-gamma-D-Glu-L-Lys-D-Ala-D-Ala)-di-trans,octa-cis-undecaprenyl diphosphate + L-glutamine + ATP + H2O = beta-D-GlcNAc-(1->4)-Mur2Ac(oyl-L-Ala-D-isoglutaminyl-L-Lys-D-Ala-D-Ala)-di-trans,octa-cis-undecaprenyl diphosphate + L-glutamate + ADP + phosphate + H(+) [RHEA:57928]
  beta-D-GlcNAc-(1->4)-Mur2Ac(oyl-L-Ala-gamma-D-O-P-Glu-L-Lys-D-Ala-D-Ala)-di-trans,octa-cis-undecaprenyl diphosphate + NH4(+) = beta-D-GlcNAc-(1->4)-Mur2Ac(oyl-L-Ala-D-isoglutaminyl-L-Lys-D-Ala-D-Ala)-di-trans,octa-cis-undecaprenyl diphosphate + phosphate + H(+) [RHEA:57932]
  beta-D-GlcNAc-(1->4)-Mur2Ac(oyl-L-Ala-gamma-D-Glu-L-Lys-D-Ala-D-Ala)-di-trans,octa-cis-undecaprenyl diphosphate + ATP = beta-D-GlcNAc-(1->4)-Mur2Ac(oyl-L-Ala-gamma-D-O-P-Glu-L-Lys-D-Ala-D-Ala)-di-trans,octa-cis-undecaprenyl diphosphate + ADP [RHEA:59488]
Other members. Genes: H4N64_04395 (A0A7X1IYD8), H4N64_01945 (A0A7X1IYN6), H4N64_06670 (A0A7X1IZ83), H4N64_07425 (A0A7X1IZV2), H4N64_20090 (A0A7X1J909), H4N64_39160 (A0A7X1JAZ2), H4N64_39420 (A0A7X1JB22), H4N64_39430 (A0A7X1JBB0), H4N64_23690 (A0A7X1MAQ0), H4N64_40825 (A0A7X1ME79)

Pathway: peptidoglycan biosynthesis (cell wall biogenesis) in Streptomyces cupreus.
